Pentose phosphate pathway - Leptolyngbya boryana
KEGG pathway lbo00030
Organism: Leptolyngbya boryana (Prokaryotes > Bacteria > Cyanobacteriota > Leptolyngbya)
Derived from the reference map by orthology, which does not show that the pathway is active here.
Class: Metabolism > Carbohydrate metabolism

The pentose phosphate pathway is a process of glucose turnover that produces NADPH as reducing equivalents and pentoses as essential parts of nucleotides. There are two different phases in the pathway. One is irreversible oxidative phase in which glucose-6P is converted to ribulose-5P by oxidative decarboxylation, and NADPH is generated. The other is reversible non-oxidative phase in which phosphorylated sugars are interconverted to generate xylulose-5P, ribulose-5P, and ribose-5P. Phosphoribosyl pyrophosphate (PRPP) formed from ribose-5P is an activated compound used in the biosynthesis of histidine and purine/pyrimidine nucleotides. This pathway map also shows the Entner-Doudoroff pathway where 6-P-gluconate is dehydrated and then cleaved into pyruvate and glyceraldehyde-3P.

## Pentose phosphate pathway (Pentose phosphate cycle) (module M00004, complete in this genome)
Step 1: beta-D-Glucose 6-phosphate => D-Glucono-1,5-lactone 6-phosphate. beta-D-Glucose 6-phosphate + NADP+ <=> D-Glucono-1,5-lactone 6-phosphate + NADPH + H+ (R02736, EC 1.1.1.363, 1.1.1.49). Catalysed by glucose-6-phosphate 1-dehydrogenase: LBWT_40190, LBWT_56200. Alternatively: beta-D-Glucose 6-phosphate + NAD+ <=> D-Glucono-1,5-lactone 6-phosphate + NADH + H+ (R10907, EC 1.1.1.363). Catalysed by glucose-6-phosphate 1-dehydrogenase: LBWT_40190, LBWT_56200.
Step 2: D-Glucono-1,5-lactone 6-phosphate => 6-Phospho-D-gluconate. D-Glucono-1,5-lactone 6-phosphate + H2O <=> 6-Phospho-D-gluconate (R02035, EC 3.1.1.31). Catalysed by 6-phosphogluconolactonase: LBWT_34910.
Step 3: 6-Phospho-D-gluconate => D-Ribulose 5-phosphate. 6-Phospho-D-gluconate + NADP+ <=> D-Ribulose 5-phosphate + CO2 + NADPH + H+ (R01528, EC 1.1.1.44). Catalysed by 6-phosphogluconate dehydrogenase: LBWT_48840, LBWT_56210. Alternatively: 6-Phospho-D-gluconate + NAD+ <=> D-Ribulose 5-phosphate + CO2 + NADH + H+ (R10221, EC 1.1.1.343). Catalysed by 6-phosphogluconate dehydrogenase: LBWT_48840, LBWT_56210.
Step 4: D-Ribulose 5-phosphate <=> D-Xylulose 5-phosphate (R01529, EC 5.1.3.1). Catalysed by ribulose-phosphate 3-epimerase: LBWT_9760.
Step 5: From the product of step 3: D-Ribulose 5-phosphate <=> D-Ribose 5-phosphate. D-Ribose 5-phosphate <=> D-Ribulose 5-phosphate (R01056, EC 5.3.1.6). Catalysed by ribose 5-phosphate isomerase A: LBWT_27740.
Step 6: D-Ribose 5-phosphate + D-Xylulose 5-phosphate <=> Sedoheptulose 7-phosphate + D-Glyceraldehyde 3-phosphate. Sedoheptulose 7-phosphate + D-Glyceraldehyde 3-phosphate <=> D-Ribose 5-phosphate + D-Xylulose 5-phosphate (R01641, EC 2.2.1.1). Catalysed by transketolase: LBWT_44940.
Step 7: Sedoheptulose 7-phosphate + D-Glyceraldehyde 3-phosphate <=> D-Erythrose 4-phosphate + D-Fructose 6-phosphate (R08575, EC 2.2.1.2). Catalysed by transaldolase: LBWT_40200; transaldolase / glucose-6-phosphate isomerase: LBWT_56220.
Step 8: D-Erythrose 4-phosphate + D-Xylulose 5-phosphate <=> D-Fructose 6-phosphate + D-Glyceraldehyde 3-phosphate. D-Fructose 6-phosphate + D-Glyceraldehyde 3-phosphate <=> D-Erythrose 4-phosphate + D-Xylulose 5-phosphate (R01067, EC 2.2.1.1). Catalysed by transketolase: LBWT_44940.
Step 9: D-Fructose 6-phosphate <=> alpha-D-Glucose 6-phosphate. alpha-D-Glucose 6-phosphate <=> D-Fructose 6-phosphate (R13199, EC 5.3.1.9). Catalysed by glucose-6-phosphate isomerase: LBWT_51860; transaldolase / glucose-6-phosphate isomerase: LBWT_56220.
Step 10: alpha-D-Glucose 6-phosphate <=> beta-D-Glucose 6-phosphate (R02739, EC 5.3.1.9). Catalysed by glucose-6-phosphate isomerase: LBWT_51860; transaldolase / glucose-6-phosphate isomerase: LBWT_56220.

## Formaldehyde assimilation, ribulose monophosphate pathway (module M00345, partly present)
Step 1: D-Ribulose 5-phosphate + Formaldehyde <=> D-arabino-Hex-3-ulose 6-phosphate. Reaction R05338. No gene is listed for this step.
Step 2: D-arabino-Hex-3-ulose 6-phosphate <=> D-Fructose 6-phosphate. Reaction R05339. No gene is listed for this step.
Step 3: D-Fructose 6-phosphate => D-Fructose 1,6-bisphosphate. ATP + D-Fructose 6-phosphate <=> ADP + D-Fructose 1,6-bisphosphate (R00756, EC 2.7.1.11). Catalysed by ATP-dependent phosphofructokinase / diphosphate-dependent phosphofructokinase: LBWT_40000, LBWT_740.
Step 4: D-Fructose 1,6-bisphosphate <=> D-Glyceraldehyde 3-phosphate. D-Fructose 1,6-bisphosphate <=> Glycerone phosphate + D-Glyceraldehyde 3-phosphate (R01068, EC 4.1.2.13). Catalysed by fructose-bisphosphate aldolase, class II: LBWT_44660; fructose-bisphosphate aldolase, class I: LBWT_29960, LBWT_56180.

## Further reactions
  2-Dehydro-3-deoxy-6-phospho-D-gluconate <=> D-Glyceraldehyde 3-phosphate + Pyruvate (R05605, EC 4.1.2.14). Catalysed by 2-dehydro-3-deoxyphosphogluconate aldolase / (4S)-4-hydroxy-2-oxoglutarate aldolase: LBWT_15350.
  D-Ribose 5-phosphate <=> 5-Phospho-alpha-D-ribose 1-diphosphate. ATP + D-Ribose 5-phosphate <=> AMP + 5-Phospho-alpha-D-ribose 1-diphosphate (R01049, EC 2.7.6.1). Catalysed by ribose-phosphate pyrophosphokinase: LBWT_42690.
  D-Xylulose 5-phosphate => D-Glyceraldehyde 3-phosphate. D-Xylulose 5-phosphate + Orthophosphate <=> Acetyl phosphate + D-Glyceraldehyde 3-phosphate + H2O (R01621, EC 4.1.2.9). Catalysed by xylulose-5-phosphate/fructose-6-phosphate phosphoketolase: LBWT_23500, LBWT_41120.
  D-Fructose 6-phosphate <=> D-Fructose 1,6-bisphosphate. Diphosphate + D-Fructose 6-phosphate <=> Orthophosphate + D-Fructose 1,6-bisphosphate (R00764, EC 2.7.1.90). Catalysed by ATP-dependent phosphofructokinase / diphosphate-dependent phosphofructokinase: LBWT_40000, LBWT_740.
  D-Fructose 1,6-bisphosphate => D-Fructose 6-phosphate. D-Fructose 1,6-bisphosphate + H2O <=> D-Fructose 6-phosphate + Orthophosphate (R00762, EC 3.1.3.11). Catalysed by fructose-1,6-bisphosphatase I: LBWT_40210, LBWT_56190; fructose-1,6-bisphosphatase II / sedoheptulose-1,7-bisphosphatase: LBWT_22440.
  alpha-D-Glucose 6-phosphate <=> beta-D-Fructose 6-phosphate (R02740, EC 5.3.1.9). Catalysed by glucose-6-phosphate isomerase: LBWT_51860; transaldolase / glucose-6-phosphate isomerase: LBWT_56220.
  D-Gluconic acid => 6-Phospho-D-gluconate. ATP + D-Gluconic acid <=> ADP + 6-Phospho-D-gluconate (R01737, EC 2.7.1.12). Catalysed by gluconokinase: LBWT_37080.
  D-Glucono-1,5-lactone => D-Gluconic acid. D-Glucono-1,5-lactone + H2O <=> D-Gluconic acid (R01519, EC 3.1.1.17). Catalysed by gluconolactonase: LBWT_22190.
  D-Ribose <=> D-Ribose 5-phosphate. ATP + D-Ribose <=> ADP + D-Ribose 5-phosphate (R01051, EC 2.7.1.15). Catalysed by ribokinase: LBWT_48700.
  alpha-D-Ribose 1-phosphate <=> D-Ribose 5-phosphate (R01057, EC 5.4.2.2). Catalysed by phosphoglucomutase: LBWT_20850.
  beta-D-Glucose <=> D-Glucono-1,5-lactone. beta-D-Glucose + NAD+ <=> D-Glucono-1,5-lactone + NADH + H+ (R01520, EC 1.1.1.47). Catalysed by glucose 1-dehydrogenase: LBWT_19520, LBWT_28210, LBWT_56070.
  beta-D-Glucose <=> D-Glucono-1,5-lactone. beta-D-Glucose + NADP+ <=> D-Glucono-1,5-lactone + NADPH + H+ (R01521, EC 1.1.1.47). Catalysed by glucose 1-dehydrogenase: LBWT_19520, LBWT_28210, LBWT_56070.
  2-Deoxy-D-ribose 5-phosphate <=> D-Glyceraldehyde 3-phosphate. 2-Deoxy-D-ribose 5-phosphate <=> D-Glyceraldehyde 3-phosphate + Acetaldehyde (R01066, EC 4.1.2.4). Catalysed by deoxyribose-phosphate aldolase: LBWT_24560.
  Deoxyribose <=> 2-Deoxy-D-ribose 5-phosphate. 2-Deoxy-D-ribose 5-phosphate + ADP <=> Deoxyribose + ATP (R02750, EC 2.7.1.15). Catalysed by ribokinase: LBWT_48700.

## Modules complete in this genome
  Pentose phosphate pathway (Pentose phosphate cycle) (M00004)
  PRPP biosynthesis, ribose-5P => PRPP (M00005)
  Pentose phosphate pathway, oxidative phase, glucose-6P => ribulose-5P (M00006)
  Pentose phosphate pathway, non-oxidative phase, fructose-6P => ribose-5P (M00007)
